AGORA2 Klebsiella pneumoniae ERR2221297: Glyoxylate and dicarboxylate metabolism
Organism: Klebsiella pneumoniae ERR2221297
14 reactions and 25 genes.
Reactions are grouped by the subsystem they have in other AGORA2 strains.

1. formamidase (FORAMD), EC 3.5.1.49
   Formamide + Water => Formate + Ammonium  (cytoplasm)

2. Formate Dehydrogenase (FDH), EC 1.2.1.2
   Formate + Nicotinamide adenine dinucleotide => Carbon dioxide + Nicotinamide adenine dinucleotide - reduced  (cytoplasm)
   Genes: ERR2221297.contigs.RAST.CDS.5527 or ERR2221297.contigs.RAST.CDS.5525 or ERR2221297.contigs.RAST.CDS.5524 or ERR2221297.contigs.RAST.CDS.5526 or ERR2221297.contigs.RAST.CDS.5571 or ERR2221297.contigs.RAST.CDS.2167 or ERR2221297.contigs.RAST.CDS.2168 or ERR2221297.contigs.RAST.CDS.2170 or ERR2221297.contigs.RAST.CDS.2169 or ERR2221297.contigs.RAST.CDS.2166

3. Glycolaldehyde dehydrogenase (GCALDDr), EC 1.2.1.21
   glycolaldehyde + Water + Nicotinamide adenine dinucleotide <=> glycolate + 2 proton + Nicotinamide adenine dinucleotide - reduced  (cytoplasm)
   Genes: ERR2221297.contigs.RAST.CDS.1543

4. Glyoxylate synthase, reversible (GLXS), EC 2.3.3.9
   Coenzyme A + proton + L-malate <=> Acetyl-CoA + glyoxylate + Water  (cytoplasm)
   Genes: ERR2221297.contigs.RAST.CDS.3015

5. Glyoxylate Oxidase (GLXO1)
   glyoxylate + Water + Nicotinamide adenine dinucleotide => 2 proton + Nicotinamide adenine dinucleotide - reduced + oxalate(2-)  (cytoplasm)
   Genes: ERR2221297.contigs.RAST.CDS.453 or ERR2221297.contigs.RAST.CDS.4518 or ERR2221297.contigs.RAST.CDS.4067 or ERR2221297.contigs.RAST.CDS.3179 or ERR2221297.contigs.RAST.CDS.3776

6. hydroxypyruvate isomerase (HPYRI), EC 5.3.1.22
   3-hydroxypyruvate <=> 2-Hydroxy-3-oxopropanoate  (cytoplasm)
   Genes: ERR2221297.contigs.RAST.CDS.5839

7. tartronate semialdehyde reductase irreversible (TRSAR)
   2-Hydroxy-3-oxopropanoate + proton + Nicotinamide adenine dinucleotide - reduced => D-glycerate + Nicotinamide adenine dinucleotide  (cytoplasm)
   Genes: ERR2221297.contigs.RAST.CDS.1749

8. tartronate semialdehyde reductase, NADP (TRSARry), EC 1.1.1.60
   2-Hydroxy-3-oxopropanoate + proton + Nicotinamide adenine dinucleotide phosphate - reduced <=> D-glycerate + Nicotinamide adenine dinucleotide phosphate  (cytoplasm)
   Genes: ERR2221297.contigs.RAST.CDS.1749

9. lacaldehyde reductase (S-propane-1,2-diol forming) (LCARS), EC 1.1.1.77
   proton + (S)-lactaldehyde + Nicotinamide adenine dinucleotide - reduced <=> (S)-propane-1,2-diol + Nicotinamide adenine dinucleotide  (cytoplasm)
   Genes: ERR2221297.contigs.RAST.CDS.3345

10. Phosphoglycolate Phosphatase (PGLYCP), EC 3.1.3.18
   2-phosphonatoglycolate(3-) + Water => glycolate + hydrogenphosphate  (cytoplasm)
   Genes: ERR2221297.contigs.RAST.CDS.4471

11. (R,R)-tartrate carboxy-lyase (D-glycerate-forming), irreversible (TARCGLYLi)
   proton + L-tartrate => Carbon dioxide + D-glycerate  (cytoplasm)
   Genes: (ERR2221297.contigs.RAST.CDS.1884 or ERR2221297.contigs.RAST.CDS.2832) and (ERR2221297.contigs.RAST.CDS.1884 or ERR2221297.contigs.RAST.CDS.2832)

12. L(+)-tartrate dehydratase (TARTD), EC 4.2.1.32
   L-tartrate => Water + Oxaloacetate  (cytoplasm)
   Genes: ERR2221297.contigs.RAST.CDS.290 or ERR2221297.contigs.RAST.CDS.291

13. tartrate dehydrogenase (TARTRDH), EC 1.1.1.93
   Nicotinamide adenine dinucleotide + L-tartrate <=> proton + Nicotinamide adenine dinucleotide - reduced + Oxaloglycolate  (cytoplasm)
   Genes: (ERR2221297.contigs.RAST.CDS.2832 or ERR2221297.contigs.RAST.CDS.1884) and (ERR2221297.contigs.RAST.CDS.2832 or ERR2221297.contigs.RAST.CDS.1884)

14. meso-Tartaric acid:NAD+ oxidoreductase (TARTRDH2), EC 1.1.1.93
   Nicotinamide adenine dinucleotide + meso-Tartrate <=> proton + Nicotinamide adenine dinucleotide - reduced + Oxaloglycolate  (cytoplasm)
   Genes: (ERR2221297.contigs.RAST.CDS.2832 or ERR2221297.contigs.RAST.CDS.1884) and (ERR2221297.contigs.RAST.CDS.1884 or ERR2221297.contigs.RAST.CDS.2832)